A KEGG organism pathway
Organism: Tepidiforma bonchosmolovskayae (Prokaryotes > Bacteria > Chloroflexota > Tepidiforma)
Derived from the reference map by orthology, which does not show that the pathway is active here.

Reaction sequence 1:
1. GTP => 2,5-Diamino-6-(5-phospho-D-ribosylamino)pyrimidin-4(3H)-one. GTP + 4 H2O <=> Formate + 2,5-Diamino-6-(5-phospho-D-ribosylamino)pyrimidin-4(3H)-one + 2 Orthophosphate (R00425, EC 3.5.4.25). Catalysed by 3,4-dihydroxy 2-butanone 4-phosphate synthase / GTP cyclohydrolase II: Tbon_10260.
2. 2,5-Diamino-6-(5-phospho-D-ribosylamino)pyrimidin-4(3H)-one => 5-Amino-6-(5'-phosphoribosylamino)uracil. 2,5-Diamino-6-(5-phospho-D-ribosylamino)pyrimidin-4(3H)-one + H2O <=> 5-Amino-6-(5'-phosphoribosylamino)uracil + Ammonia (R03459, EC 3.5.4.26). Catalysed by diaminohydroxyphosphoribosylaminopyrimidine deaminase / 5-amino-6-(5-phosphoribosylamino)uracil reductase: ribD (Tbon_09725).
3. 5-Amino-6-(5'-phosphoribosylamino)uracil => 5-Amino-6-(5'-phospho-D-ribitylamino)uracil. 5-Amino-6-(5'-phospho-D-ribitylamino)uracil + NADP+ <=> 5-Amino-6-(5'-phosphoribosylamino)uracil + NADPH + H+ (R03458, EC 1.1.1.193). Catalysed by diaminohydroxyphosphoribosylaminopyrimidine deaminase / 5-amino-6-(5-phosphoribosylamino)uracil reductase: ribD.
4. 5-Amino-6-(5'-phospho-D-ribitylamino)uracil => 5-Amino-6-(1-D-ribitylamino)uracil. 5-Amino-6-(5'-phospho-D-ribitylamino)uracil + H2O <=> 5-Amino-6-(1-D-ribitylamino)uracil + Orthophosphate (R07280, EC 3.1.3.104). Catalysed by FMN hydrolase / 5-amino-6-(5-phospho-D-ribitylamino)uracil phosphatase: Tbon_07140, Tbon_10860.
5. New starting compound: D-Ribulose 5-phosphate => L-3,4-Dihydroxybutan-2-one 4-phosphate. D-Ribulose 5-phosphate <=> L-3,4-Dihydroxybutan-2-one 4-phosphate + Formate (R07281, EC 4.1.99.12). Catalysed by 3,4-dihydroxy 2-butanone 4-phosphate synthase / GTP cyclohydrolase II: Tbon_10260.
6. 5-Amino-6-(1-D-ribitylamino)uracil + L-3,4-Dihydroxybutan-2-one 4-phosphate => 6,7-Dimethyl-8-(D-ribityl)lumazine. 5-Amino-6-(1-D-ribitylamino)uracil + L-3,4-Dihydroxybutan-2-one 4-phosphate <=> 6,7-Dimethyl-8-(D-ribityl)lumazine + 2 H2O + Orthophosphate (R04457, EC 2.5.1.78). Catalysed by 6,7-dimethyl-8-ribityllumazine synthase: Tbon_10255.
7. 6,7-Dimethyl-8-(D-ribityl)lumazine => Riboflavin. 2 6,7-Dimethyl-8-(D-ribityl)lumazine <=> Riboflavin + 5-Amino-6-(1-D-ribitylamino)uracil (R00066, EC 2.5.1.9). Catalysed by riboflavin synthase: Tbon_10265.
8. Riboflavin => FMN. ATP + Riboflavin <=> ADP + FMN (R00549, EC 2.7.1.26). Catalysed by riboflavin kinase / FMN adenylyltransferase: ribF (Tbon_01660).
9. FMN => FAD. ATP + FMN <=> Diphosphate + FAD (R00161, EC 2.7.7.2). Catalysed by riboflavin kinase / FMN adenylyltransferase: ribF.

Further reactions:
FMN => Riboflavin. FMN + H2O <=> Riboflavin + Orthophosphate (R00548, EC 3.1.3.102). Catalysed by FMN hydrolase / 5-amino-6-(5-phospho-D-ribitylamino)uracil phosphatase: Tbon_07140, Tbon_10860.
Dimethylallyl diphosphate => Dimethylallyl phosphate. Dimethylallyl diphosphate + H2O <=> Dimethylallyl phosphate + Orthophosphate (R12896, EC 3.6.1.-). Catalysed by ADP-ribose diphosphatase: Tbon_10700.

The pathway described above: Riboflavin metabolism - Tepidiforma bonchosmolovskayae
KEGG pathway tbh00740
Class: Metabolism > Metabolism of cofactors and vitamins

Modules complete in this genome:
Riboflavin biosynthesis, plants and bacteria, GTP => riboflavin/FMN/FAD (M00125)
